One subsystem of 1307443.5 (emmamglass/PATHGENN), a genome-scale metabolic model of Fusobacterium hwasookii ChDC F206: 3 reactions and 1 gene.
The model file names no subsystems; reactions are grouped by the subsystem or pathway that their identifiers have in BiGG, VMH, KEGG or MetaCyc, so a group may be only a fragment of its pathway.
The model names genes by KEGG entries, such as elt:FGE20_11330. These are probably homologs, not this organism's own genes.

- Trinitrotoluene + 2 NADPH + 2 H+ <=> 4-Hydroxylamino-2,6-dinitrotoluene + H2O + 2 NADP in the cytosol. rxn07804 (EC 1.-.-.-), encoded by elt:FGE20_11330.
- 2 NADH + 2 H+ + Trinitrotoluene <=> H2O + 2 NAD + 4-Hydroxylamino-2,6-dinitrotoluene in the cytosol. rxn07807 (EC 1.-.-.-), encoded by elt:FGE20_11330.
- 2 NADH + 2 H+ + Trinitrotoluene <=> 2-Hydroxylamino-4,6-dinitrotoluene + H2O + 2 NAD in the cytosol. rxn07832 (EC 1.-.-.-), encoded by elt:FGE20_11330.

Subsystem: Nitrotoluene degradation